# Citrate cycle (TCA cycle) - Candidatus Phaeomarinibacter ectocarpi
KEGG pathway pect00020
Organism: Candidatus Phaeomarinibacter ectocarpi (Prokaryotes > Bacteria > Alphaproteobacteria > Phaeomarinibacter)
Genes are placed on KEGG's reference pathway by orthology. The organism may not use every step.
Class: Metabolism > Carbohydrate metabolism

The citrate cycle (TCA cycle, Krebs cycle) is an important aerobic pathway for the final steps of the oxidation of carbohydrates and fatty acids. The cycle starts with acetyl-CoA, the activated form of acetate, derived from glycolysis and pyruvate oxidation for carbohydrates and from beta oxidation of fatty acids. The two-carbon acetyl group in acetyl-CoA is transferred to the four-carbon compound of oxaloacetate to form the six-carbon compound of citrate. In a series of reactions two carbons in citrate are oxidized to CO2 and the reaction pathway supplies NADH for use in the oxidative phosphorylation and other metabolic processes. The pathway also supplies important precursor metabolites including 2-oxoglutarate. At the end of the cycle the remaining four-carbon part is transformed back to oxaloacetate. According to the genome sequence data, many organisms seem to lack genes for the full cycle, but contain genes for specific segments.

## Citrate cycle (TCA cycle, Krebs cycle) (module M00009, complete in this genome)
(1) Acetyl-CoA + Oxaloacetate <=> Citrate. Citrate + CoA <=> Acetyl-CoA + H2O + Oxaloacetate (R00351, EC 2.3.3.1). Catalysed by citrate synthase: BN1012_Phect2797, BN1012_Phect892.
(2) Citrate <=> Isocitrate. Citrate <=> cis-Aconitate + H2O (R01325, EC 4.2.1.3). Catalysed by aconitate hydratase: BN1012_Phect1328. Then: Isocitrate <=> cis-Aconitate + H2O (R01900, EC 4.2.1.3). Catalysed by aconitate hydratase: BN1012_Phect1328. Alternatively: Citrate <=> Isocitrate (R01324, EC 4.2.1.3). Catalysed by aconitate hydratase: BN1012_Phect1328.
(3) Isocitrate => 2-Oxoglutarate. Isocitrate + NADP+ <=> Oxalosuccinate + NADPH + H+ (R01899, EC 1.1.1.42). Catalysed by isocitrate dehydrogenase: BN1012_Phect274, BN1012_Phect1136. Then: Oxalosuccinate <=> 2-Oxoglutarate + CO2 (R00268, EC 1.1.1.42). Catalysed by isocitrate dehydrogenase: BN1012_Phect274, BN1012_Phect1136. Alternatively: Isocitrate + NADP+ <=> 2-Oxoglutarate + CO2 + NADPH + H+ (R00267, EC 1.1.1.42). Catalysed by isocitrate dehydrogenase: BN1012_Phect274, BN1012_Phect1136.
(4) 2-Oxoglutarate + Enzyme N6-(lipoyl)lysine => [Dihydrolipoyllysine-residue succinyltransferase] S-succinyldihydrolipoyllysine. 2-Oxoglutarate + Thiamin diphosphate <=> 3-Carboxy-1-hydroxypropyl-ThPP + CO2 (R00621, EC 1.2.4.2). Catalysed by 2-oxoglutarate dehydrogenase E1 component: BN1012_Phect1256. Then: 3-Carboxy-1-hydroxypropyl-ThPP + Enzyme N6-(lipoyl)lysine <=> [Dihydrolipoyllysine-residue succinyltransferase] S-succinyldihydrolipoyllysine + Thiamin diphosphate (R03316, EC 1.2.4.2). Catalysed by 2-oxoglutarate dehydrogenase E1 component: BN1012_Phect1256. Alternatively: 2-Oxoglutarate + Enzyme N6-(lipoyl)lysine <=> [Dihydrolipoyllysine-residue succinyltransferase] S-succinyldihydrolipoyllysine + CO2 (R01700, EC 1.2.4.2). Catalysed by 2-oxoglutarate dehydrogenase E1 component: BN1012_Phect1256.
(5) [Dihydrolipoyllysine-residue succinyltransferase] S-succinyldihydrolipoyllysine <=> Succinyl-CoA + Enzyme N6-(dihydrolipoyl)lysine. Succinyl-CoA + Enzyme N6-(dihydrolipoyl)lysine <=> CoA + [Dihydrolipoyllysine-residue succinyltransferase] S-succinyldihydrolipoyllysine (R02570, EC 2.3.1.61). Catalysed by 2-oxoglutarate dehydrogenase E2 component (dihydrolipoamide succinyltransferase): BN1012_Phect1255.
(6) Enzyme N6-(dihydrolipoyl)lysine <=> Enzyme N6-(lipoyl)lysine. Enzyme N6-(dihydrolipoyl)lysine + NAD+ <=> Enzyme N6-(lipoyl)lysine + NADH + H+ (R07618, EC 1.8.1.4). Catalysed by dihydrolipoyl dehydrogenase: BN1012_Phect2845, BN1012_Phect1253.
(7) Succinyl-CoA <=> Succinate. ATP + Succinate + CoA <=> ADP + Orthophosphate + Succinyl-CoA (R00405, EC 6.2.1.5). Catalysed by succinyl-CoA synthetase alpha subunit: BN1012_Phect1257; succinyl-CoA synthetase beta subunit: BN1012_Phect1258.
(8) Succinate <=> Fumarate. Quinone + Succinate <=> Hydroquinone + Fumarate (R02164, EC 1.3.5.1). Catalysed by succinate dehydrogenase flavoprotein subunit: BN1012_Phect1276; succinate dehydrogenase iron-sulfur subunit: BN1012_Phect1274; succinate dehydrogenase cytochrome b subunit: BN1012_Phect1278; succinate dehydrogenase membrane anchor subunit: BN1012_Phect1277.
(9) Fumarate <=> (S)-Malate. (S)-Malate <=> Fumarate + H2O (R01082, EC 4.2.1.2). Catalysed by fumarate hydratase, class II: BN1012_Phect442.
(10) (S)-Malate <=> Oxaloacetate. (S)-Malate + NAD+ <=> Oxaloacetate + NADH + H+ (R00342, EC 1.1.1.37). Catalysed by malate dehydrogenase: BN1012_Phect1260.

## Pyruvate oxidation, pyruvate => acetyl-CoA (module M00307, complete in this genome)
(1) Pyruvate + Thiamin diphosphate => 2-(alpha-Hydroxyethyl)thiamine diphosphate. Pyruvate + Thiamin diphosphate <=> 2-(alpha-Hydroxyethyl)thiamine diphosphate + CO2 (R00014, EC 1.2.4.1). Catalysed by pyruvate dehydrogenase E1 component subunit alpha: BN1012_Phect2841; pyruvate dehydrogenase E1 component subunit beta: BN1012_Phect2842.
(2) 2-(alpha-Hydroxyethyl)thiamine diphosphate + Enzyme N6-(lipoyl)lysine <=> [Dihydrolipoyllysine-residue acetyltransferase] S-acetyldihydrolipoyllysine + Thiamin diphosphate (R03270, EC 1.2.4.1). Catalysed by pyruvate dehydrogenase E1 component subunit alpha: BN1012_Phect2841; pyruvate dehydrogenase E1 component subunit beta: BN1012_Phect2842.
(3) [Dihydrolipoyllysine-residue acetyltransferase] S-acetyldihydrolipoyllysine <=> Acetyl-CoA + Enzyme N6-(dihydrolipoyl)lysine. Acetyl-CoA + Enzyme N6-(dihydrolipoyl)lysine <=> CoA + [Dihydrolipoyllysine-residue acetyltransferase] S-acetyldihydrolipoyllysine (R02569, EC 2.3.1.12). Catalysed by pyruvate dehydrogenase E2 component (dihydrolipoyllysine-residue acetyltransferase): BN1012_Phect2843.
Alternative to steps 1-3: Pyruvate => Acetyl-CoA. Pyruvate + CoA + NAD+ <=> Acetyl-CoA + CO2 + NADH + H+ (R00209, EC 1.2.1.104). Catalysed by pyruvate dehydrogenase E1 component subunit alpha: BN1012_Phect2841; pyruvate dehydrogenase E1 component subunit beta: BN1012_Phect2842; dihydrolipoyl dehydrogenase: BN1012_Phect2845, BN1012_Phect1253; pyruvate dehydrogenase E2 component (dihydrolipoyllysine-residue acetyltransferase): BN1012_Phect2843.
(4) Enzyme N6-(dihydrolipoyl)lysine <=> Enzyme N6-(lipoyl)lysine. Reaction R07618 (BN1012_Phect2845, BN1012_Phect1253), as in step 6 of module M00009.

## Further reactions
Oxaloacetate => Phosphoenolpyruvate. ATP + Oxaloacetate <=> ADP + Phosphoenolpyruvate + CO2 (R00341, EC 4.1.1.49). Catalysed by phosphoenolpyruvate carboxykinase (ATP): BN1012_Phect1864.
Pyruvate => Oxaloacetate. ATP + Pyruvate + HCO3- <=> ADP + Orthophosphate + Oxaloacetate (R00344, EC 6.4.1.1). Catalysed by pyruvate carboxylase: BN1012_Phect2102.

## Compounds on the reference map, across all species
Pyruvate; Acetyl-CoA; 2-Oxoglutarate; Oxaloacetate; Succinate; Thiamin diphosphate; Phosphoenolpyruvate; Succinyl-CoA; Fumarate; (S)-Malate; Citrate; Isocitrate; cis-Aconitate; 2-(alpha-Hydroxyethyl)thiamine diphosphate; Oxalosuccinate; 3-Carboxy-1-hydroxypropyl-ThPP; Enzyme N6-(lipoyl)lysine; Enzyme N6-(dihydrolipoyl)lysine; [Dihydrolipoyllysine-residue succinyltransferase] S-succinyldihydrolipoyllysine; [Dihydrolipoyllysine-residue acetyltransferase] S-acetyldihydrolipoyllysine

## Modules complete in this genome
Citrate cycle, first carbon oxidation, oxaloacetate => 2-oxoglutarate (M00010)
Citrate cycle, second carbon oxidation, 2-oxoglutarate => oxaloacetate (M00011)
Gluconeogenesis, oxaloacetate => fructose-6P (M00003)
Citrate cycle (TCA cycle, Krebs cycle) (M00009)
Pyruvate oxidation, pyruvate => acetyl-CoA (M00307)
Methylcitrate cycle (M00982)

## Related pathways
Glycolysis / Gluconeogenesis; Ascorbate and aldarate metabolism; Fatty acid biosynthesis; Fatty acid degradation; Oxidative phosphorylation; Arginine biosynthesis; Alanine, aspartate and glutamate metabolism; Valine, leucine and isoleucine degradation; Tyrosine metabolism; D-Amino acid metabolism; Glyoxylate and dicarboxylate metabolism
